L-leucine biosynthesis in Desulfosarcina widdelii

Class: Amino-acid biosynthesis. Proteins placed by automatic annotation (unreviewed entries).

Sub-pathway: L-leucine from 3-methyl-2-oxobutanoate
Step 1 of 4: 2-isopropylmalate synthase (EC 2.3.3.13). Genes: leuA_1 (DSCW_14740, A0A5K7ZCT2)
  3-methyl-2-oxobutanoate + acetyl-CoA + H2O = (2S)-2-isopropylmalate + CoA + H(+) [RHEA:21524]
Step 3 of 4: 3-isopropylmalate dehydrogenase (EC 1.1.1.85). Genes: leuB_1 (DSCW_05770, A0A5K7YXT5), leuB_2 (DSCW_17440, A0A5K7ZDK0)
  (2R,3S)-3-isopropylmalate + NAD(+) = 4-methyl-2-oxopentanoate + CO2 + NADH [RHEA:32271]
Step 4 of 4: branched-chain-amino-acid transaminase (EC 2.6.1.42). Genes: ilvK (DSCW_42620, A0A5K7Z834)
  L-valine + 2-oxoglutarate = 3-methyl-2-oxobutanoate + L-glutamate [RHEA:24813]
  L-leucine + 2-oxoglutarate = 4-methyl-2-oxopentanoate + L-glutamate [RHEA:18321]
  L-isoleucine + 2-oxoglutarate = (S)-3-methyl-2-oxopentanoate + L-glutamate [RHEA:24801]
